tRNA modification in Corynebacterium diphtheriae NCTC11397

Genome GCF_001457455.1 (Actinomycetota); 26 of 67 orthologous groups present.

- DusA, tRNA-dihydrouridine synthase (COG0042; EC 1.3.1.91): AT687_RS09285 (WP_014319302.1, 381 aa)
- MiaA, tRNA A37 N6-isopentenylltransferase MiaA (COG0324; EC 2.5.1.75): AT687_RS07055 (WP_003851856.1, 302 aa)
- MiaB, tRNA A37 methylthiotransferase MiaB (COG0621; EC 2.8.4.3): AT687_RS07080 (WP_134882471.1, 516 aa)
- TsaB, tRNA A37 threonylcarbamoyladenosine modification protein TsaB (COG1214): AT687_RS02460 (WP_014318707.1, 222 aa)
- TsaC, tRNA A37 threonylcarbamoyladenosine synthetase subunit TsaC/SUA5/YrdC (COG0009; EC 2.7.7.87): AT687_RS04645 (WP_014303257.1, 216 aa)
- TsaD, tRNA A37 threonylcarbamoyltransferase TsaD (COG0533; EC 2.3.1.234): AT687_RS02470 (WP_004566888.1, 350 aa)
- TsaE, tRNA A37 threonylcarbamoyladenosine biosynthesis protein TsaE (COG0802): AT687_RS02445 (WP_014306528.1, 164 aa)
- TrmB, tRNA G46 N7-methylase TrmB (COG0220; EC 2.1.1.33): AT687_RS10630 (WP_014319475.1, 259 aa)
- TrmD, tRNA G37 N-methylase TrmD (COG0336; EC 2.1.1.228): AT687_RS07440 (WP_014310550.1, 292 aa)
- MnmA, tRNA U34 2-thiouridine synthase MnmA/TrmU, contains the PP-loop ATPase domain (COG0482; EC 2.8.1.13): AT687_RS04800 (WP_014310330.1, 366 aa)
- PcnB, tRNA nucleotidyltransferase/poly(A) polymerase (COG0617; EC 2.7.7.72): AT687_RS11525 (WP_014311112.1, 495 aa)
- Gcd14, tRNA A58 N-methylase Trm61 (COG2519; EC 2.1.1.220): AT687_RS06045 (WP_003851476.1, 278 aa)
- SpoU, tRNA G18 (ribose-2'-O)-methylase SpoU (COG0566; EC 2.1.1.34): AT687_RS03440 (WP_014306646.1, 298 aa), AT687_RS05605 (WP_014319055.1, 273 aa), AT687_RS09500 (WP_003852847.1, 313 aa), AT687_RS10190 (WP_014309627.1, 222 aa)
- TadA, tRNA(Arg) A34 adenosine deaminase TadA (COG0590; EC 3.5.4.33): AT687_RS00810 (WP_014318517.1, 161 aa)
- RluF, tRNA(Tyr)-35 pseudouridylate synthase RluF (COG1187): AT687_RS05775 (WP_014301875.1, 321 aa)
- Tgt, Queuine/archaeosine tRNA-ribosyltransferase (COG0343; EC 2.4.2.29): AT687_RS00830 (WP_014318521.1, 430 aa)
- TilS, tRNA(Ile)-lysidine synthase TilS/MesJ or tRNA-C32 2-thiocytidine synthase TtcA (COG0037; EC 6.3.4.19;EC 2.8.1.-): AT687_RS09720 (WP_014319349.1, 292 aa)
- Trm4, tRNA-C34 or C48 C5-methylase Trm4/Trm9 (COG0144; EC:2.1.1.229;EC 2.1.1.-): AT687_RS06390 (WP_010934980.1, 485 aa)
- TrmA, tRNA/tmRNA/rRNA uracil-C5-methylase, TrmA/RlmC/RlmD family (COG2265; EC 2.1.1.35;EC 2.1.1.189;EC 2.1.1.190): AT687_RS06855 (WP_014310497.1, 420 aa)
- CmoB, tRNA-U34 carboxymethyltransferase CmoB (COG0500; EC 2.5.1.-): AT687_RS03330 (WP_014301566.1, 267 aa)
- CmoM, tRNA-U34 5-carboxymethoxyuridine methylase CmoM (COG2227; EC:2.1.1.-): AT687_RS10060 (WP_014319401.1, 1844 aa)
- TapT, tRNA-U47 aminocarboxypropyltransferase TapT (COG1187; EC:2.5.1.25): AT687_RS05775 (WP_014301875.1, 321 aa)
- TrmL, tRNA(Leu) C34 or U34 (ribose-2'-O)-methylase TrmL, contains SPOUT domain (COG0219; EC 2.1.1.207): AT687_RS06000 (WP_021335021.1, 156 aa)
- TrmR, tRNA 5-hydroxyU34 O-methylase TrmR/YrrM (COG4122; EC 2.1.1.-): AT687_RS04355 (WP_003850980.1, 225 aa)
- TruA, tRNA-U38,U39,U40 pseudouridine synthase TruA (COG0101; EC 5.4.99.12): AT687_RS02360 (WP_014318695.1, 288 aa)
- TruB, tRNA-U55 pseudouridine synthase TruB (COG0130; EC 5.4.99.25): AT687_RS07195 (WP_014307015.1, 300 aa)
Not found in this genome: MiaE (COG4445), TcdA (COG1179), Bud32 (COG3642), Pcc1 (COG2892), Trm11 (COG1041), MnmC (COG4121), MnmE (COG0486), MnmG (COG0445), QueA (COG0809), QueC (COG0603), QueD (COG0720), QueE (COG0602), QueFC (COG0780), QueG (COG1600), CCA1 (COG1746), Cgi121 (COG1617), Pus10 (COG1258), SEN2 (COG1676), SelU (COG2603), Tan1 (COG1818), Thg1 (COG4021), TiaS (COG1571), TmcA (COG1444), TmcAL (COG1323), Trl1 (COG5324), Trm5 (COG2520), Trm7 (COG0293), TrmFO (COG1206), TrmJ (COG0565), Dcm (COG0270), TrmK (COG2384), TrmN6 (COG4123), TrmO (COG1720), TrmY (COG1901), Trm1 (COG1867), Trm10 (COG2419), Trm14 (COG0116), TruD (COG0585), Tyw1 (COG0731), Tyw3 (COG1590),  (COG2117)
